One subsystem of EMBL GEMs Polaribacter reichenbachii 6Alg 8T, a genome-scale metabolic model of Polaribacter reichenbachii 6Alg 8T: 3 reactions and 2 genes.
The model file names no subsystems; reactions are grouped by the subsystem or pathway that their identifiers have in BiGG, VMH, KEGG or MetaCyc, so a group may be only a fragment of its pathway.

1. Hydroxyacylglutathione hydrolase, EC 3.1.2.6
   H2O + (R)-S-Lactoylglutathione → Reduced glutathione + H+ + D-Lactate  (cytosol)
   Genes: WP_068362176.1

2. Methylglyoxal synthase, EC 4.2.3.3
   Dihydroxyacetone phosphate → Methylglyoxal + Phosphate  (cytosol)
   Genes: none (spontaneous)

3. Aldose reductase (methylglyoxal), EC 1.1.1.-
   H+ + Methylglyoxal + NADPH → Acetol + NADP+  (cytosol)
   Genes: WP_068364747.1

Subsystem: Methylglyoxal Metabolism